Organism: Neotabrizicola shimadae. Proteins placed by automatic annotation (unreviewed entries).

Sub-pathway: L-kynurenine from L-tryptophan
Step 1 of 2: tryptophan 2,3-dioxygenase (EC 1.13.11.11). Genes: kynA (JO391_04305, A0A8G0ZV98)
  L-tryptophan + O2 = N-formyl-L-kynurenine [RHEA:24536]

Pathway: L-tryptophan degradation via kynurenine pathway (amino-acid degradation) in Neotabrizicola shimadae.
